RNA degradation - Pseudomonas wayambapalatensis
KEGG pathway pwy03018
Organism: Pseudomonas wayambapalatensis (Prokaryotes > Bacteria > other Gammaproteobacteria > Pseudomonas)
The steps and any description are KEGG's general ones. This genome's genes are matched to them by orthology.
Class: Genetic Information Processing > Folding, sorting and degradation

Genes
HU734_001885: RNA pyrophosphohydrolase [K08311; EC 3.6.1.-]
rne (HU734_018260): ribonuclease E [K08300; EC 3.1.26.12]
rhlB (HU734_005515): ATP-dependent RNA helicase RhlB [K03732; EC 5.6.2.7]
eno (HU734_006510): phosphopyruvate hydratase [K01689; EC 4.2.1.11]
pnp (HU734_022380): polyribonucleotide nucleotidyltransferase [K00962; EC 2.7.7.8]
HU734_003040: DEAD/DEAH box helicase [K11927; EC 5.6.2.7]
HU734_022780: DEAD/DEAH box helicase [K11927; EC 5.6.2.7]
rnr (HU734_003615): ribonuclease R [K12573; EC 3.1.13.1]
HU734_018400: DEAD/DEAH box helicase [K05592; EC 5.6.2.7]
recQ (HU734_018480): DNA helicase RecQ [K03654; EC 5.6.2.4]
rho (HU734_000135): transcription termination factor Rho [K03628]
dnaK (HU734_022490): molecular chaperone DnaK [K04043]
groL (HU734_005850): chaperonin GroEL [K04077; EC 5.6.1.7]
hfq (HU734_003515): RNA chaperone Hfq [K03666]
ppk1 (HU734_000150): polyphosphate kinase 1 [K00937; EC 2.7.4.1]
HU734_022335: polynucleotide adenylyltransferase PcnB [K00970; EC 2.7.7.19]
